A KEGG organism pathway
Organism: Paenibacillus yonginensis (Prokaryotes > Bacteria > Bacilli > Paenibacillus)
Genes are placed on KEGG's reference pathway by orthology. The organism may not use every step.

[Reaction sequence 1]
Step 1: D-Fructose 6-phosphate => D-Glucosamine 6-phosphate. L-Glutamine + D-Fructose 6-phosphate <=> L-Glutamate + D-Glucosamine 6-phosphate (R00768, EC 2.6.1.16). Catalysed by glutamine---fructose-6-phosphate transaminase (isomerizing): AWM70_16290.
Step 2: D-Glucosamine 6-phosphate <=> alpha-D-Glucosamine 1-phosphate. alpha-D-Glucosamine 1-phosphate <=> D-Glucosamine 6-phosphate (R02060, EC 5.4.2.10). Catalysed by phosphoglucosamine mutase: AWM70_16295.
Step 3: alpha-D-Glucosamine 1-phosphate => N-Acetyl-alpha-D-glucosamine 1-phosphate. Acetyl-CoA + alpha-D-Glucosamine 1-phosphate <=> CoA + N-Acetyl-alpha-D-glucosamine 1-phosphate (R05332, EC 2.3.1.157). Catalysed by bifunctional UDP-N-acetylglucosamine pyrophosphorylase / glucosamine-1-phosphate N-acetyltransferase: glmU (AWM70_18885).
Step 4: N-Acetyl-alpha-D-glucosamine 1-phosphate => UDP-N-acetyl-alpha-D-glucosamine. UTP + N-Acetyl-alpha-D-glucosamine 1-phosphate <=> Diphosphate + UDP-N-acetyl-alpha-D-glucosamine (R00416, EC 2.7.7.23). Catalysed by bifunctional UDP-N-acetylglucosamine pyrophosphorylase / glucosamine-1-phosphate N-acetyltransferase: glmU.
Step 5: UDP-N-acetyl-alpha-D-glucosamine => UDP-N-acetyl-3-(1-carboxyvinyl)-D-glucosamine. Phosphoenolpyruvate + UDP-N-acetyl-alpha-D-glucosamine <=> UDP-N-acetyl-3-(1-carboxyvinyl)-D-glucosamine + Orthophosphate (R00660, EC 2.5.1.7). Catalysed by UDP-N-acetylglucosamine 1-carboxyvinyltransferase: AWM70_11275, AWM70_17395, AWM70_18460.
Step 6: UDP-N-acetyl-3-(1-carboxyvinyl)-D-glucosamine => UDP-N-acetylmuramate. UDP-N-acetylmuramate + NAD+ <=> UDP-N-acetyl-3-(1-carboxyvinyl)-D-glucosamine + NADH + H+ (R03191, EC 1.3.1.98). Catalysed by UDP-N-acetylmuramate dehydrogenase: murB (AWM70_07190), AWM70_11280. Alternatively: UDP-N-acetylmuramate + NADP+ <=> UDP-N-acetyl-3-(1-carboxyvinyl)-D-glucosamine + NADPH + H+ (R03192, EC 1.3.1.98). Catalysed by UDP-N-acetylmuramate dehydrogenase: murB, AWM70_11280.

[Reaction sequence 2]
Step 1: alpha-D-Glucose => alpha-D-Glucose 6-phosphate. ATP + alpha-D-Glucose <=> ADP + alpha-D-Glucose 6-phosphate (R01786, EC 2.7.1.2). Catalysed by glucokinase: AWM70_14750, AWM70_18190.
Step 2: alpha-D-Glucose 6-phosphate <=> D-Glucose 1-phosphate. D-Glucose 1-phosphate <=> alpha-D-Glucose 6-phosphate (R00959, EC 5.4.2.2). Catalysed by phosphoglucomutase: AWM70_17345.
Step 3: D-Glucose 1-phosphate <=> UDP-glucose. UTP + D-Glucose 1-phosphate <=> Diphosphate + UDP-glucose (R00289, EC 2.7.7.9). Catalysed by UTP--glucose-1-phosphate uridylyltransferase: AWM70_00765, AWM70_16835.

[Reaction sequence 3]
Step 1: alpha-D-Galactose => alpha-D-Galactose 1-phosphate. ATP + alpha-D-Galactose <=> ADP + alpha-D-Galactose 1-phosphate (R01092, EC 2.7.1.6). Catalysed by galactokinase: AWM70_13025.
Step 2: alpha-D-Galactose 1-phosphate <=> UDP-alpha-D-galactose. UDP-glucose + alpha-D-Galactose 1-phosphate <=> D-Glucose 1-phosphate + UDP-alpha-D-galactose (R00955, EC 2.7.7.12). Catalysed by UDPglucose--hexose-1-phosphate uridylyltransferase: AWM70_13015.

[Reaction sequence 4]
Step 1: UDP-glucose => UDP-glucuronate. UDP-glucose + H2O + 2 NAD+ <=> UDP-glucuronate + 2 NADH + 2 H+ (R00286, EC 1.1.1.22). Catalysed by UDPglucose 6-dehydrogenase: AWM70_00825.
Step 2: UDP-glucuronate <=> UDP-D-galacturonate (R01385, EC 5.1.3.6). Catalysed by UDP-glucuronate 4-epimerase: AWM70_21360.

[Reaction sequence 5 (genes listed for only part of it)]
Step 1: D-Fructose 6-phosphate <=> D-Mannose 6-phosphate. D-Mannose 6-phosphate <=> D-Fructose 6-phosphate (R00772, EC 5.3.1.8). Catalysed by mannose-6-phosphate isomerase: AWM70_10925.
Step 2: D-Mannose 6-phosphate <=> D-Mannose 1-phosphate. Reaction R01818. No gene is listed for this step.
Step 3: D-Mannose 1-phosphate <=> GDP-mannose. GTP + D-Mannose 1-phosphate <=> Diphosphate + GDP-mannose (R00885, EC 2.7.7.13). Catalysed by mannose-1-phosphate guanylyltransferase: AWM70_08860; mannose-1-phosphate guanylyltransferase: AWM70_00830.

[Further reactions]
  UDP-glucose <=> UDP-alpha-D-galactose (R00291, EC 5.1.3.2). Catalysed by UDP-glucose 4-epimerase: AWM70_13020, AWM70_20190.
  D-Glucosamine 6-phosphate => D-Fructose 6-phosphate. D-Glucosamine 6-phosphate + H2O <=> D-Fructose 6-phosphate + Ammonia (R00765, EC 3.5.99.6). Catalysed by glucosamine-6-phosphate deaminase: AWM70_13975.
  UDP-N-acetyl-alpha-D-glucosamine <=> UDP-N-acetyl-D-mannosamine (R00420, EC 5.1.3.14). Catalysed by UDP-N-acetylglucosamine 2-epimerase (non-hydrolysing): AWM70_14025, AWM70_17455.
  Chitin => N-Acetyl-D-glucosamine. Chitin + H2O <=> N-Acetyl-D-glucosamine + Chitin (R01206, EC 3.2.1.14). Catalysed by chitinase: AWM70_07270, AWM70_17945, AWM70_21855.
  N-Acetyl-D-glucosamine 6-phosphate => D-Glucosamine 6-phosphate. N-Acetyl-D-glucosamine 6-phosphate + H2O <=> D-Glucosamine 6-phosphate + Acetate (R02059, EC 3.5.1.25). Catalysed by N-acetylglucosamine-6-phosphate deacetylase: AWM70_13980.
  N-Acetyl-D-glucosamine => N-Acetyl-D-glucosamine 6-phosphate. Protein N(pi)-phospho-L-histidine + N-Acetyl-D-glucosamine <=> Protein histidine + N-Acetyl-D-glucosamine 6-phosphate (R05199, EC 2.7.1.193). Catalysed by sugar PTS system EIIA component: AWM70_05635, AWM70_15085; N-acetylglucosamine PTS system EIICBA or EIICB component: AWM70_05640.
  Chitin => Chitobiose. Chitin + H2O <=> Chitobiose + Chitin (R02334, EC 3.2.1.14). Catalysed by chitinase: AWM70_07270, AWM70_17945, AWM70_21855.
  Chitobiose => N-Acetyl-D-glucosamine. Chitobiose + H2O <=> 2 N-Acetyl-D-glucosamine (R00022, EC 3.2.1.52). Catalysed by beta-N-acetylhexosaminidase: AWM70_06255, AWM70_10390; hexosaminidase: AWM70_12160, AWM70_19995.
  N-Acetylmuramic acid 6-phosphate <=> N-Acetyl-D-glucosamine 6-phosphate. (R)-Lactate + N-Acetyl-D-glucosamine 6-phosphate <=> N-Acetylmuramic acid 6-phosphate + H2O (R08555, EC 4.2.1.126). Catalysed by N-acetylmuramic acid 6-phosphate etherase: murQ (AWM70_15020).
  N-Acetylmuramate => N-Acetylmuramic acid 6-phosphate. N-Acetylmuramate + Protein N(pi)-phospho-L-histidine <=> N-Acetylmuramic acid 6-phosphate + Protein histidine (R08559, EC 2.7.1.192). Catalysed by sugar PTS system EIIA component: AWM70_05635, AWM70_15085.
  alpha-D-Glucose 6-phosphate <=> beta-D-Fructose 6-phosphate (R02740, EC 5.3.1.9). Catalysed by glucose-6-phosphate isomerase: AWM70_02305.
  alpha-D-Glucose 6-phosphate <=> D-Fructose 6-phosphate (R13199, EC 5.3.1.9). Catalysed by glucose-6-phosphate isomerase: AWM70_02305.
  D-Glucose 1-phosphate <=> ADP-glucose. ATP + D-Glucose 1-phosphate <=> Diphosphate + ADP-glucose (R00948, EC 2.7.7.27). Catalysed by glucose-1-phosphate adenylyltransferase: glgC (AWM70_05805), AWM70_05810, glgC (AWM70_08425).
  D-Glucose 1-phosphate => dTDP-glucose. dTTP + D-Glucose 1-phosphate <=> Diphosphate + dTDP-glucose (R02328, EC 2.7.7.24). Catalysed by glucose-1-phosphate thymidylyltransferase: AWM70_09075, AWM70_14120, AWM70_16880.
  1,4-beta-D-Xylan => D-Xylose. D-Xylose + 1,4-beta-D-Xylan <=> 1,4-beta-D-Xylan + H2O (R01433, EC 3.2.1.37). Catalysed by xylan 1,4-beta-xylosidase: AWM70_07710, AWM70_08060, AWM70_16240; xylan 1,4-beta-xylosidase: AWM70_11070.
  Arabinan => L-Arabinose. Arabinan + H2O <=> Arabinan + L-Arabinose (R01762, EC 3.2.1.55). Catalysed by alpha-L-arabinofuranosidase: AWM70_04210, AWM70_12435, AWM70_20495.
  D-Fructose => D-Fructose 6-phosphate. ATP + D-Fructose <=> ADP + D-Fructose 6-phosphate (R00760, EC 2.7.1.4). Catalysed by fructokinase: AWM70_11785.
  D-Glucose => alpha-D-Glucose 6-phosphate. Protein N(pi)-phospho-L-histidine + D-Glucose <=> Protein histidine + alpha-D-Glucose 6-phosphate (R02738, EC 2.7.1.199). Catalysed by sugar PTS system EIIA component: AWM70_05635, AWM70_15085; glucose PTS system EIICBA or EIICB component: AWM70_12985.

Name of this pathway: Amino sugar and nucleotide sugar metabolism - Paenibacillus yonginensis
KEGG pathway pyg00520
Class: Metabolism > Glycan biosynthesis and metabolism

[Modules complete in this genome]
  UDP-Glc biosynthesis, Glc => UDP-Glc (M00549)
  UDP-Gal biosynthesis, Gal => UDP-Gal (M00554)
  UDP-GlcNAc biosynthesis, prokaryotes, Fru-6P => UDP-GlcNAc (M00909)
  UDP-MurNAc biosynthesis, Fru-6P => UDP-MurNAc (M00995)
  UDP-GlcA/GalA biosynthesis, UDP-Glc => UDP-GlcA => UDP-GalA (M00999)
